EMBL GEMs Kitasatospora aureofaciens DM 1: Inorganic Ion Transport and Metabolism
Organism: Kitasatospora aureofaciens DM 1
21 reactions and 14 genes.
The model file names no subsystems; reactions are grouped by the subsystem or pathway that their identifiers have in BiGG, VMH, KEGG or MetaCyc, so a group may be only a fragment of its pathway.

- Enterochelin + UDPglucose => H+ + UDP + Enterobactin monoglycosylated in the cytosol. Glycosyl transferase, no gene assigned.
- UDPglucose + Enterobactin monoglycosylated => H+ + UDP + Salmochelin-S4 in the cytosol. Glycosyl transferase, no gene assigned.
- Reduced FMN + Isethionic acid + O2 => FMN + Glycolaldehyde + H+ + H2O + Sulfite in the cytosol. FMNH2-dependent monooxygenase (EC 1.14.14.5), encoded by IE236_RS29345 or IE236_RS15925.
- Reduced FMN + Methanesulfonate + O2 => Formaldehyde + FMN + H+ + H2O + Sulfite in the cytosol. FMNH2-dependent monooxygenase (methanesulfonate) (EC 1.14.14.5), encoded by IE236_RS29345 or IE236_RS15925.
- Ethanesulfonate + Reduced FMN + O2 => Acetaldehyde + FMN + H+ + H2O + Sulfite in the cytosol. FMNH2-dependent monooxygenase (ethanesulfonate), encoded by IE236_RS29345 or IE236_RS15925.
- Butanesulfonate + Reduced FMN + O2 => Butanal + FMN + H+ + H2O + Sulfite in the cytosol. FMNH2-dependent monooxygenase (butanesulfonate) (EC 1.14.14.5), encoded by IE236_RS29345 or IE236_RS15925.
- Reduced FMN + O2 + Sulfoacetate => FMN + Glyoxylate + H+ + H2O + Sulfite in the cytosol. FMNH2-dependent monooxygenase (sulfoacetate), encoded by IE236_RS29345 or IE236_RS15925.
- ATP [cytosol] + H2O [cytosol] + Fe2+ [periplasm] => ADP [cytosol] + Fe2+ [cytosol] + H+ [cytosol] + Phosphate [cytosol]. Iron (II) transport via ABC system (periplasm), encoded by WP_050366879.1.
- Enterochelin [periplasm] + H+ [periplasm] => H+ [cytosol] + Enterochelin [extracellular space]. Enterochelin transport (secretion periplasm), encoded by pstS.
- 4 Fe2+ + 4 H+ + O2 => 4 Fe3+ + 2 H2O in the periplasm. Ferroxidase (EC 1.16.3.1), encoded by IE236_RS00905.
- 2 H+ [cytosol] + Magnesium [periplasm] <=> Magnesium [cytosol] + 2 H+ [periplasm]. Magnesium (Mg+2) transport in/out via proton antiport (periplasm), no gene assigned.
- ATP [cytosol] + H2O [cytosol] + Magnesium [periplasm] => ADP [cytosol] + H+ [cytosol] + Magnesium [cytosol] + Phosphate [cytosol]. Magnesium (Mg+2) ABC transporter (ubtake, periplasm) (EC 3.6.3.2), encoded by IE236_RS00835 or mgtA.
- Sodium [cytosol] + 2 H+ [periplasm] => 2 H+ [cytosol] + Sodium [periplasm]. Sodium proton antiporter (H:NA is 2) (periplasm), encoded by nhaA.
- Sodium [cytosol] + H+ [periplasm] => H+ [cytosol] + Sodium [periplasm]. Sodium transport out via proton antiport (cytoplasm to periplasm), encoded by IE236_RS19500 or IE236_RS04420 or IE236_RS13175.
- Ammonium [periplasm] <=> Ammonium [cytosol]. Ammonia reversible transport (periplasm), spontaneous (no gene).
- ATP [cytosol] + H2O [cytosol] + Nickel [periplasm] => ADP [cytosol] + H+ [cytosol] + Nickel [cytosol] + Phosphate [cytosol]. Nickel transport via ABC system (uptake, periplasm) (EC 3.6.3.24), encoded by mgtA.
- O2 [periplasm] <=> O2 [cytosol]. O2 transport via diffusion (periplasm), spontaneous (no gene).
- H+ [periplasm] + Phosphate [periplasm] <=> H+ [cytosol] + Phosphate [cytosol]. Phosphate reversible transport via symport (periplasm), encoded by IE236_RS18330.
- H+ [periplasm] + Salmochelin-S4 [periplasm] => H+ [cytosol] + Salmochelin-S4 [extracellular space]. Salmochelin S4 transport secretion periplasm, no gene assigned.
- H+ [periplasm] + Potassium [periplasm] => H+ [cytosol] + Potassium [cytosol]. Potassium transport in via proton symport (periplasm), encoded by IE236_RS28390 or WP_078938906.1.
- Potassium [cytosol] + H+ [periplasm] => H+ [cytosol] + Potassium [periplasm]. Potassium transport out via proton antiport (periplasm), encoded by IE236_RS13175 or WP_078938906.1.